One subsystem of EMBL GEMs Gynuella sunshinyii YC6258, a genome-scale metabolic model of Gynuella sunshinyii YC6258: 144 reactions and 104 genes.
The model file names no subsystems; reactions are grouped by the subsystem or pathway that their identifiers have in BiGG, VMH, KEGG or MetaCyc, so a group may be only a fragment of its pathway.

- 1,2-Diacyl-sn-glycerol (dioctadec-11-enoyl, n-C18:1) [periplasm] -> 1,2-Diacyl-sn-glycerol (dioctadec-11-enoyl, n-C18:1) [cytosol]. 1,2 diacylglycerol transport via flipping (periplasm to cytoplasm, n-C18:1), no gene assigned.
- 2-Acyl-sn-glycero-3-phosphoethanolamine (n-C14:1) [periplasm] -> 2-Acyl-sn-glycero-3-phosphoethanolamine (n-C14:1) [cytosol]. 2-Acyl-sn-glycero-3-phosphoethanolamine (n-C14:1) transporter via facilitated diffusion (periplasm), no gene assigned.
- 2-Acyl-sn-glycero-3-phosphoethanolamine (n-C16:0) [periplasm] -> 2-Acyl-sn-glycero-3-phosphoethanolamine (n-C16:0) [cytosol]. 2-Acyl-sn-glycero-3-phosphoethanolamine (n-C16:0) transporter via facilitated diffusion (periplasm), no gene assigned.
- 2-Acyl-sn-glycero-3-phosphoethanolamine (n-C18:0) [periplasm] -> 2-Acyl-sn-glycero-3-phosphoethanolamine (n-C18:0) [cytosol]. 2-Acyl-sn-glycero-3-phosphoethanolamine (n-C18:0) transporter via facilitated diffusion (periplasm), no gene assigned.
- 2-Acyl-sn-glycero-3-phosphoglycerol (n-C16:1) [periplasm] -> 2-Acyl-sn-glycero-3-phosphoglycerol (n-C16:1) [cytosol]. 2-Acyl-sn-glycero-3-phosphoglycerol (n-C16:1) transporter via facilitated diffusion (periplasm), no gene assigned.
- H+ [periplasm] + 2-Dehydro-D-gluconate [periplasm] -> H+ [cytosol] + 2-Dehydro-D-gluconate [cytosol]. 2DHGLCNkt tpp, no gene assigned.
- H+ [periplasm] + 3,4-Dihydroxybenzoate [periplasm] <-> H+ [cytosol] + 3,4-Dihydroxybenzoate [cytosol]. 3,4DHBZ1t LPAREN pp RPAREN, no gene assigned.
- 3,4-Dihydroxy-trans-cinnamate [periplasm] <-> 3,4-Dihydroxy-trans-cinnamate [cytosol]. DHCINM transport via diffusion   periplasm, no gene assigned.
- H+ [periplasm] + 3-Methylbutanoic acid [periplasm] -> H+ [cytosol] + 3-Methylbutanoic acid [cytosol]. H+/Isovalerate symport (periplasm), encoded by WP_044619123.1.
- Sodium [periplasm] + 3-Methylbutanoic acid [periplasm] -> Sodium [cytosol] + 3-Methylbutanoic acid [cytosol]. Na+/Isovalerate symport (periplasm), encoded by WP_044619123.1.
- H+ [periplasm] + 3-Oxoadipate [periplasm] <-> H+ [cytosol] + 3-Oxoadipate [cytosol]. 3OXOADPt LPAREN pp RPAREN, no gene assigned.
- H+ [periplasm] + 4-Hydroxybenzaldehyde [periplasm] -> H+ [cytosol] + 4-Hydroxybenzaldehyde [cytosol]. 4-hydroxybenzoaldehyde transport in via proton symport  (periplasm), no gene assigned.
- H+ [periplasm] + 4-Hydroxyphenylacetate [periplasm] -> H+ [cytosol] + 4-Hydroxyphenylacetate [cytosol]. 4 hydroxyphenylacetate transport in via proton symport periplasm, encoded by WP_044615605.1.
- Acetate [periplasm] + H+ [periplasm] <-> Acetate [cytosol] + H+ [cytosol]. Acetate reversible transport via proton symport (periplasm), encoded by WP_044619123.1.
- Acetate [periplasm] + Sodium [periplasm] <-> Acetate [cytosol] + Sodium [cytosol]. Na+/Acetate symport (periplasm), encoded by WP_044619123.1.
- Adenosine [periplasm] + H+ [periplasm] <-> Adenosine [cytosol] + H+ [cytosol]. Adenosine transport in via proton symport (periplasm), no gene assigned.
- ATP [cytosol] + H2O [cytosol] + D-Alanyl-D-alanine [periplasm] -> ADP [cytosol] + D-Alanyl-D-alanine [cytosol] + H+ [cytosol] + Phosphate [cytosol]. D-alanyl-D-alanine (DalaDala) transport via ABC system (periplasm), encoded by (WP_044616284.1 and WP_044616285.1 and WP_044616286.1 and WP_044616287.1 and WP_082070582.1) or (WP_044617193.1 and WP_044618485.1 and WP_044618486.1 and WP_082070822.1 and WP_082070979.1).
- L-Arabinose [periplasm] + H+ [periplasm] <-> L-Arabinose [cytosol] + H+ [cytosol]. L-arabinose transport via proton symport (periplasm), encoded by WP_044616257.1.
- Arsenite [cytosol] + Sodium [periplasm] -> Sodium [cytosol] + Arsenite [periplasm]. Arsenite transporter via sodium antiport (periplasm), encoded by WP_044617881.1.
- ATP [cytosol] + H2O [cytosol] + L-Aspartate [periplasm] -> ADP [cytosol] + L-Aspartate [cytosol] + H+ [cytosol] + Phosphate [cytosol]. L-aspartate transport via ABC system (periplasm) (EC 3.6.3.21), encoded by WP_044615879.1 and WP_044615880.1 and WP_044615881.1 and WP_044615882.1.
- L-Aspartate [periplasm] + 3 H+ [periplasm] -> L-Aspartate [cytosol] + 3 H+ [cytosol]. L-asparate transport via proton symport (3 H) (periplasm), encoded by WP_044616034.1.
- L-Aspartate [periplasm] + H+ [periplasm] -> L-Aspartate [cytosol] + H+ [cytosol]. L-aspartate transport in via proton symport (periplasm), encoded by WP_044616236.1.
- Butyrate (n-C4:0) [periplasm] + H+ [periplasm] <-> Butyrate (n-C4:0) [cytosol] + H+ [cytosol]. Butyrate transport via proton symport, reversible (periplasm), encoded by WP_044619123.1.
- Butyrate (n-C4:0) [periplasm] + Sodium [periplasm] -> Butyrate (n-C4:0) [cytosol] + Sodium [cytosol]. Butyrate transport via sodium symport (periplasm), encoded by WP_044619123.1.
- H+ [periplasm] + Benzaldehyde [periplasm] -> H+ [cytosol] + Benzaldehyde [cytosol]. Benzaldehyde transport in via proton symport (periplasm), no gene assigned.
- H+ [periplasm] + Benzoate [periplasm] -> H+ [cytosol] + Benzoate [cytosol]. Benzoate transport in via proton symport (periplasm), encoded by WP_044616884.1.
- ATP [cytosol] + H2O [cytosol] + Cys-Gly [periplasm] -> ADP [cytosol] + Cys-Gly [cytosol] + H+ [cytosol] + Phosphate [cytosol]. L-Cysteinylglycine (Cys-Gly) transport via ABC system (periplasm), encoded by WP_044616284.1 and WP_044616285.1 and WP_044616286.1 and WP_044616287.1 and WP_082070582.1.
- CO2 [periplasm] <-> CO2 [cytosol]. CO2 transporter via diffusion (periplasm), spontaneous (no gene).
- Coniferol [periplasm] <-> Coniferol [cytosol]. Conyferyl alcohol transport via diffusion   periplasm, no gene assigned.
- Deoxyadenosine [periplasm] + H+ [periplasm] -> Deoxyadenosine [cytosol] + H+ [cytosol]. Deoxyadenosine transport in via proton symport (periplasm), no gene assigned.
- D-Alanine [periplasm] + H+ [periplasm] -> D-Alanine [cytosol] + H+ [cytosol]. D-alanine transport in via proton symport (periplasm), no gene assigned.
- Deoxycytidine [periplasm] + H+ [periplasm] -> Deoxycytidine [cytosol] + H+ [cytosol]. Deoxycytidine transport in via proton symport (periplasm), no gene assigned.
- Deoxyguanosine [periplasm] + H+ [periplasm] -> Deoxyguanosine [cytosol] + H+ [cytosol]. Deoxyguanosine transport in via proton symport (periplasm), no gene assigned.
- Deoxyinosine [periplasm] + H+ [periplasm] -> Deoxyinosine [cytosol] + H+ [cytosol]. Deoxyinosine transport in via proton symport (periplasm), no gene assigned.
- Ethanol [periplasm] <-> Ethanol [cytosol]. Ethanol reversible transport via diffusion (periplasm), spontaneous (no gene).
- ATP [cytosol] + CoA [cytosol] + H+ [periplasm] + Isobutyrate [periplasm] -> AMP [cytosol] + H+ [cytosol] + Diphosphate [cytosol] + Isobutyryl-CoA [cytosol]. Fatty-acid--CoA ligase (isobutanoate transport via vectoral Co-A coupling), encoded by WP_044616511.1.
- ATP [cytosol] + CoA [cytosol] + Butyrate (n-C4:0) [periplasm] + H+ [periplasm] -> AMP [cytosol] + Butanoyl-CoA [cytosol] + H+ [cytosol] + Diphosphate [cytosol]. Fatty-acid--CoA ligase (butanoate transport via vectoral Co-A coupling), encoded by WP_044616511.1.
- ATP [cytosol] + CoA [cytosol] + H+ [periplasm] + 3-Methylbutanoic acid [periplasm] -> AMP [cytosol] + H+ [cytosol] + Diphosphate [cytosol] + Isovaleryl-CoA [cytosol]. Fatty-acid--CoA ligase (isovalerate transport via vectoral Co-A coupling), encoded by WP_044616511.1.
- GTP [cytosol] + H2O [cytosol] + Fe2+ [periplasm] -> Fe2+ [cytosol] + GDP [cytosol] + H+ [cytosol] + Phosphate [cytosol]. Iron (II) transport via ABC system (GTP) (periplasm), encoded by WP_044617055.1.
- GTP [cytosol] + H2O [cytosol] + Fe3+ [periplasm] -> Fe3+ [cytosol] + GDP [cytosol] + H+ [cytosol] + Phosphate [cytosol]. Iron (III) transport via ABC system (GTP) (periplasm), encoded by WP_044617055.1.
- ATP [cytosol] + Enterochelin [cytosol] + H2O [cytosol] -> ADP [cytosol] + H+ [cytosol] + Phosphate [cytosol] + Enterochelin [periplasm]. Enterochelin transport2 via ABC system periplasm, encoded by WP_044620338.1.
- Enterochelin [cytosol] + H+ [periplasm] -> H+ [cytosol] + Enterochelin [periplasm]. Enterochelin transport (secretion), encoded by WP_044617352.1.
- Fumarate [periplasm] + 3 H+ [periplasm] -> Fumarate [cytosol] + 3 H+ [cytosol]. Fumarate transport via proton symport (3 H) (periplasm), encoded by WP_044616034.1.
- Succinate [cytosol] + Fumarate [periplasm] <-> Fumarate [cytosol] + Succinate [periplasm]. Succinate:fumarate antiporter (periplasm), encoded by WP_044616034.1.
- 3 H+ [periplasm] + Succinate [periplasm] -> 3 H+ [cytosol] + Succinate [cytosol]. Succintate transport via proton symport (3 H) (periplasm), encoded by WP_044616034.1.
- ATP [cytosol] + H2O [cytosol] + D-Galactose [periplasm] -> ADP [cytosol] + D-Galactose [cytosol] + H+ [cytosol] + Phosphate [cytosol]. D-galactose transport via ABC system (periplasm) (EC 3.6.3.17), encoded by (WP_044619128.1 and WP_044619129.1 and WP_044619130.1) or (WP_044618870.1 and WP_044618871.1 and WP_044618872.1 and WP_082070849.1).
- D-Galactose [periplasm] + H+ [periplasm] -> D-Galactose [cytosol] + H+ [cytosol]. D-galactose transport in via proton symport (periplasm), encoded by WP_044616257.1.
- D-Galacturonate [periplasm] + H+ [periplasm] <-> D-Galacturonate [cytosol] + H+ [cytosol]. D-galacturonate transport via proton symport, reversible (periplasm), no gene assigned.
- ATP [cytosol] + H2O [cytosol] + D-Glucose [periplasm] -> ADP [cytosol] + D-Glucose [cytosol] + H+ [cytosol] + Phosphate [cytosol]. D-glucose transport via ABC system (periplasm) (EC 3.6.3.17), encoded by (WP_044619128.1 and WP_044619129.1 and WP_044619130.1) or (WP_044616014.1 and WP_044616015.1 and WP_044616016.1 and WP_044616017.1).
- D-Glucose [periplasm] + H+ [periplasm] -> D-Glucose [cytosol] + H+ [cytosol]. D-glucose transport in via proton symport (periplasm), encoded by WP_044616257.1.
- ATP [cytosol] + H2O [cytosol] + L-Glutamine [periplasm] -> ADP [cytosol] + L-Glutamine [cytosol] + H+ [cytosol] + Phosphate [cytosol]. L-glutamine transport via ABC system (periplasm) (EC 3.6.3.21), encoded by WP_044617143.1 and WP_044617144.1 and WP_044617145.1 and WP_044617146.1 and WP_082070950.1.
- ATP [cytosol] + H2O [cytosol] + L-Glutamate [periplasm] -> ADP [cytosol] + L-Glutamate [cytosol] + H+ [cytosol] + Phosphate [cytosol]. L-glutamate transport via ABC system (periplasm) (EC 3.6.3.21), encoded by WP_044615879.1 and WP_044615880.1 and WP_044615881.1 and WP_044615882.1.
- L-Glutamate [periplasm] + H+ [periplasm] <-> L-Glutamate [cytosol] + H+ [cytosol]. L-glutamate transport via proton symport, reversible (periplasm), encoded by WP_044616236.1.
- ATP [cytosol] + H2O [cytosol] + Glycine betaine [periplasm] -> ADP [cytosol] + Glycine betaine [cytosol] + H+ [cytosol] + Phosphate [cytosol]. Glycine betaine transport via ABC system (periplasm), encoded by WP_044616429.1 and WP_044616430.1 and WP_044616431.1.
- Phosphate [cytosol] + Glycerol 3-phosphate [periplasm] -> Glycerol 3-phosphate [cytosol] + Phosphate [periplasm]. Glycerol-3-phosphate : phosphate antiporter (periplasm), no gene assigned.
- Glycolate [periplasm] + H+ [periplasm] <-> Glycolate [cytosol] + H+ [cytosol]. Glycolate transport via proton symport, reversible (periplasm), encoded by WP_052830079.1.
- Glycerol [cytosol] <-> Glycerol [periplasm]. Glycerol transport via channel (periplasm), spontaneous (no gene).
- Guanosine [periplasm] + H+ [periplasm] -> Guanosine [cytosol] + H+ [cytosol]. Guanosine transport in via proton symport (periplasm), no gene assigned.
- H2O [periplasm] <-> H2O [cytosol]. H2O transport via diffusion (periplasm), spontaneous (no gene).
- H2 [periplasm] <-> H2 [cytosol]. Hydrogen transport diffusion (periplasm), spontaneous (no gene).
- 3-hydroxycinnamic acid [periplasm] + H+ [periplasm] <-> 3-hydroxycinnamic acid [cytosol] + H+ [cytosol]. 3-hydroxycinnamic acid transport via proton symport, reversible (periplasm), encoded by WP_044618149.1.
- H+ [periplasm] + Hexanoate (n-C6:0) [periplasm] <-> H+ [cytosol] + Hexanoate (n-C6:0) [cytosol]. Hexanoate transport via proton symport, reversible (periplasm), no gene assigned.
- ATP [cytosol] + H2O [cytosol] + L-Histidine [periplasm] -> ADP [cytosol] + H+ [cytosol] + L-Histidine [cytosol] + Phosphate [cytosol]. L-histidine transport via ABC system (periplasm) (EC 3.6.3.21), encoded by (WP_044615879.1 and WP_044615880.1 and WP_044615881.1 and WP_044615882.1) or (WP_044617143.1 and WP_044617144.1 and WP_044617145.1 and WP_044617146.1 and WP_082070950.1).
- 3-(3-hydroxy-phenyl)propionate [periplasm] + H+ [periplasm] <-> 3-(3-hydroxy-phenyl)propionate [cytosol] + H+ [cytosol]. 3-(3-hydroxyphenyl)propionate transport via proton symport, reversible (periplasm), encoded by WP_044618149.1.
- ATP [cytosol] + H2O [cytosol] + L-Isoleucine [periplasm] -> ADP [cytosol] + H+ [cytosol] + L-Isoleucine [cytosol] + Phosphate [cytosol]. L-isoleucine transport via ABC system (periplasm), encoded by WP_044615879.1 and WP_044615880.1 and WP_044615881.1 and WP_044615882.1.
- ATP [cytosol] + H2O [cytosol] + KDO(2)-lipid IV(A) [cytosol] -> ADP [cytosol] + H+ [cytosol] + Phosphate [cytosol] + KDO(2)-lipid IV(A) [periplasm]. KDO(2)-lipid IV A transport via ABC system (periplasm), encoded by WP_044618339.1 or WP_082070976.1.
- Lactose [cytosol] + H+ [periplasm] -> H+ [cytosol] + Lactose [periplasm]. Lactose transport via proton aniport (periplasm), encoded by WP_044618198.1 or WP_082070509.1.
- ATP [cytosol] + H2O [cytosol] + L-Leucine [periplasm] -> ADP [cytosol] + H+ [cytosol] + L-Leucine [cytosol] + Phosphate [cytosol]. L-leucine transport via ABC system (periplasm), encoded by (WP_044615879.1 and WP_044615880.1 and WP_044615881.1 and WP_044615882.1) or (WP_044617143.1 and WP_044617144.1 and WP_044617145.1 and WP_044617146.1 and WP_082070950.1).
- 3 H+ [periplasm] + L-Malate [periplasm] -> 3 H+ [cytosol] + L-Malate [cytosol]. Malate transport via proton symport (3 H) (periplasm), encoded by WP_044616034.1.
- ATP [cytosol] + H2O [cytosol] + Maltohexaose [periplasm] -> ADP [cytosol] + H+ [cytosol] + Maltohexaose [cytosol] + Phosphate [cytosol]. Maltohexaose transport via ABC system (periplasm), encoded by WP_044616534.1 and WP_044616535.1 and WP_044618855.1 and WP_044620185.1.
- H+ [periplasm] + Melibiose [periplasm] -> H+ [cytosol] + Melibiose [cytosol]. Melibiose transport in via symport (periplasm), no gene assigned.
- Methanol [periplasm] <-> Methanol [cytosol]. Methanol reversible transport via diffusion (periplasm), spontaneous (no gene).
- ATP [cytosol] + H2O [cytosol] + L-Methionine [periplasm] -> ADP [cytosol] + H+ [cytosol] + L-Methionine [cytosol] + Phosphate [cytosol]. L-methionine transport via ABC system (periplasm), encoded by WP_044615879.1 and WP_044615880.1 and WP_044615881.1 and WP_044615882.1.
- H+ [periplasm] + S-Methyl-L-methionine [periplasm] -> H+ [cytosol] + S-Methyl-L-methionine [cytosol]. S-methylmethionine permease (periplasm), encoded by WP_044618726.1.
- H+ [periplasm] + Mn2+ [periplasm] -> H+ [cytosol] + Mn2+ [cytosol]. Manganese (Mn+2) transport in via proton symport (periplasm), encoded by WP_082070779.1.
- Potassium [cytosol] + Ammonium [periplasm] -> Ammonium [cytosol] + Potassium [periplasm]. Ammonium transport out via K+ antiport (periplasm), encoded by WP_044620451.1.
- ATP [cytosol] + H2O [cytosol] + Ornithine [periplasm] -> ADP [cytosol] + H+ [cytosol] + Ornithine [cytosol] + Phosphate [cytosol]. Ornithine transport via ABC system (periplasm) (EC 3.6.3.21), encoded by WP_044616289.1 and WP_044616290.1 and WP_044616291.1 and WP_044616292.1.
- ATP [cytosol] + H2O [cytosol] + 1,2-didodecanoyl-sn-glycerol 3-phosphate [cytosol] -> ADP [cytosol] + H+ [cytosol] + Phosphate [cytosol] + 1,2-didodecanoyl-sn-glycerol 3-phosphate [periplasm]. Phosphatidate transport via ABC system (n-C12:0, periplasm), encoded by WP_044618339.1 or WP_082070976.1.
- ATP [cytosol] + H2O [cytosol] + 1,2-ditetradecanoyl-sn-glycerol 3-phosphate [cytosol] -> ADP [cytosol] + H+ [cytosol] + Phosphate [cytosol] + 1,2-ditetradecanoyl-sn-glycerol 3-phosphate [periplasm]. Phosphatidate transport via ABC system (n-C14:0, periplasm), encoded by WP_044618339.1 or WP_082070976.1.
- ATP [cytosol] + H2O [cytosol] + 1,2-ditetradec-7-enoyl-sn-glycerol 3-phosphate [cytosol] -> ADP [cytosol] + H+ [cytosol] + Phosphate [cytosol] + 1,2-ditetradec-7-enoyl-sn-glycerol 3-phosphate [periplasm]. Phosphatidate transport via ABC system (n-C14:1, periplasm), encoded by WP_044618339.1 or WP_082070976.1.
- ATP [cytosol] + H2O [cytosol] + 1,2-dihexadecanoyl-sn-glycerol 3-phosphate [cytosol] -> ADP [cytosol] + H+ [cytosol] + Phosphate [cytosol] + 1,2-dihexadecanoyl-sn-glycerol 3-phosphate [periplasm]. Phosphatidate transport via ABC system (n-C16:0, periplasm), encoded by WP_044618339.1 or WP_082070976.1.
- ATP [cytosol] + H2O [cytosol] + 1,2-dihexadec-9-enoyl-sn-glycerol 3-phosphate [cytosol] -> ADP [cytosol] + H+ [cytosol] + Phosphate [cytosol] + 1,2-dihexadec-9-enoyl-sn-glycerol 3-phosphate [periplasm]. Phosphatidate transport via ABC system (n-C16:1, periplasm), encoded by WP_044618339.1 or WP_082070976.1.
- ATP [cytosol] + H2O [cytosol] + 1,2-dioctadecanoyl-sn-glycerol 3-phosphate [cytosol] -> ADP [cytosol] + H+ [cytosol] + Phosphate [cytosol] + 1,2-dioctadecanoyl-sn-glycerol 3-phosphate [periplasm]. Phosphatidate transport via ABC system (n-C18:0, periplasm), encoded by WP_044618339.1 or WP_082070976.1.
- ATP [cytosol] + H2O [cytosol] + 1,2-dioctadec-11-enoyl-sn-glycerol 3-phosphate [cytosol] -> ADP [cytosol] + H+ [cytosol] + Phosphate [cytosol] + 1,2-dioctadec-11-enoyl-sn-glycerol 3-phosphate [periplasm]. Phosphatidate transport via ABC system (n-C18:1, periplasm), encoded by WP_044618339.1 or WP_082070976.1.
- Sodium [periplasm] + Phenylacetic acid [periplasm] <-> Sodium [cytosol] + Phenylacetic acid [cytosol]. Phenylacetic acid transport via sodium symport MSF, no gene assigned.
- ATP [cytosol] + H2O [cytosol] + Phosphatidylethanolamine (didodecanoyl, n-C12:0) [cytosol] -> ADP [cytosol] + H+ [cytosol] + Phosphate [cytosol] + Phosphatidylethanolamine (didodecanoyl, n-C12:0) [periplasm]. Phosphatidylethanolamine transport via ABC system (n-C12:0, periplasm), encoded by WP_044618339.1 or WP_044620338.1 or WP_082070976.1.
- ATP [cytosol] + H2O [cytosol] + Phosphatidylethanolamine (ditetradecanoyl, n-C14:0) [cytosol] -> ADP [cytosol] + H+ [cytosol] + Phosphate [cytosol] + Phosphatidylethanolamine (ditetradecanoyl, n-C14:0) [periplasm]. Phosphatidylethanolamine transport via ABC system (n-C14:0, periplasm), encoded by WP_044618339.1 or WP_082070976.1.
- ATP [cytosol] + H2O [cytosol] + Phosphatidylethanolamine (ditetradec-7-enoyl, n-C14:1) [cytosol] -> ADP [cytosol] + H+ [cytosol] + Phosphate [cytosol] + Phosphatidylethanolamine (ditetradec-7-enoyl, n-C14:1) [periplasm]. Phosphatidylethanolamine transport via ABC system (n-C14:1, periplasm), encoded by WP_044618339.1 or WP_082070976.1.
- ATP [cytosol] + H2O [cytosol] + Phosphatidylethanolamine (dihexadecanoyl, n-C16:0) [cytosol] -> ADP [cytosol] + H+ [cytosol] + Phosphate [cytosol] + Phosphatidylethanolamine (dihexadecanoyl, n-C16:0) [periplasm]. Phosphatidylethanolamine transport via ABC system (n-C16:0, periplasm), encoded by WP_044618339.1 or WP_044620338.1 or WP_082070976.1.
- ATP [cytosol] + H2O [cytosol] + Phosphatidylethanolamine (dihexadec-9enoyl, n-C16:1) [cytosol] -> ADP [cytosol] + H+ [cytosol] + Phosphate [cytosol] + Phosphatidylethanolamine (dihexadec-9enoyl, n-C16:1) [periplasm]. Phosphatidylethanolamine transport via ABC system (n-C16:1, periplasm), encoded by WP_044618339.1 or WP_044620338.1 or WP_082070976.1.
- ATP [cytosol] + H2O [cytosol] + Phosphatidylethanolamine (dioctadecanoyl, n-C18:0) [cytosol] -> ADP [cytosol] + H+ [cytosol] + Phosphate [cytosol] + Phosphatidylethanolamine (dioctadecanoyl, n-C18:0) [periplasm]. Phosphatidylethanolamine transport via ABC system (n-C18:0, periplasm), encoded by WP_044618339.1 or WP_044620338.1 or WP_082070976.1.
- ATP [cytosol] + H2O [cytosol] + Phosphatidylethanolamine (dioctadec-11-enoyl, n-C18:1) [cytosol] -> ADP [cytosol] + H+ [cytosol] + Phosphate [cytosol] + Phosphatidylethanolamine (dioctadec-11-enoyl, n-C18:1) [periplasm]. Phosphatidylethanolamine transport via ABC system (n-C18:1, periplasm), encoded by WP_044618339.1 or WP_044620338.1 or WP_082070976.1.
- ATP [cytosol] + H2O [cytosol] + Phosphatidylglycerol (didodecanoyl, n-C12:0) [cytosol] -> ADP [cytosol] + H+ [cytosol] + Phosphate [cytosol] + Phosphatidylglycerol (didodecanoyl, n-C12:0) [periplasm]. Phosphatidylglycerol transport via ABC system (n-C12:0, periplasm), encoded by WP_044618339.1 or WP_082070976.1.
- ATP [cytosol] + H2O [cytosol] + Phosphatidylglycerol (ditetradecanoyl, n-C14:0) [cytosol] -> ADP [cytosol] + H+ [cytosol] + Phosphate [cytosol] + Phosphatidylglycerol (ditetradecanoyl, n-C14:0) [periplasm]. Phosphatidylglycerol transport via ABC system (n-C14:0, periplasm), encoded by WP_044618339.1 or WP_082070976.1.
- ATP [cytosol] + H2O [cytosol] + Phosphatidylglycerol (ditetradec-7-enoyl, n-C14:1) [cytosol] -> ADP [cytosol] + H+ [cytosol] + Phosphate [cytosol] + Phosphatidylglycerol (ditetradec-7-enoyl, n-C14:1) [periplasm]. Phosphatidylglycerol transport via ABC system (n-C14:1, periplasm), encoded by WP_044618339.1 or WP_082070976.1.
- ATP [cytosol] + H2O [cytosol] + Phosphatidylglycerol (dihexadecanoyl, n-C16:0) [cytosol] -> ADP [cytosol] + H+ [cytosol] + Phosphate [cytosol] + Phosphatidylglycerol (dihexadecanoyl, n-C16:0) [periplasm]. Phosphatidylglycerol transport via ABC system (n-C16:0, periplasm), encoded by WP_044618339.1 or WP_082070976.1.
- ATP [cytosol] + H2O [cytosol] + Phosphatidylglycerol (dihexadec-9-enoyl, n-C16:1) [cytosol] -> ADP [cytosol] + H+ [cytosol] + Phosphate [cytosol] + Phosphatidylglycerol (dihexadec-9-enoyl, n-C16:1) [periplasm]. Phosphatidylglycerol transport via ABC system (n-C16:1, periplasm), encoded by WP_044618339.1 or WP_082070976.1.
- ATP [cytosol] + H2O [cytosol] + Phosphatidylglycerol (dioctadecanoyl, n-C18:0) [cytosol] -> ADP [cytosol] + H+ [cytosol] + Phosphate [cytosol] + Phosphatidylglycerol (dioctadecanoyl, n-C18:0) [periplasm]. Phosphatidylglycerol transport via ABC system (n-C18:0, periplasm), encoded by WP_044618339.1 or WP_082070976.1.
- ATP [cytosol] + H2O [cytosol] + Phosphatidylglycerol (dioctadec-11-enoyl, n-C18:1) [cytosol] -> ADP [cytosol] + H+ [cytosol] + Phosphate [cytosol] + Phosphatidylglycerol (dioctadec-11-enoyl, n-C18:1) [periplasm]. Phosphatidylglycerol transport via ABC system (n-C18:1, periplasm), encoded by WP_044618339.1 or WP_082070976.1.
- ATP [cytosol] + H2O [cytosol] + Phosphatidylglycerophosphate (didodecanoyl, n-C12:0) [cytosol] -> ADP [cytosol] + H+ [cytosol] + Phosphate [cytosol] + Phosphatidylglycerophosphate (didodecanoyl, n-C12:0) [periplasm]. Phosphatidylglycerophosphate transport via ABC system (n-C12:0, periplasm), encoded by WP_044618339.1 or WP_044620338.1 or WP_082070976.1.
- ATP [cytosol] + H2O [cytosol] + Phosphatidylglycerophosphate (ditetradecanoyl, n-C14:0) [cytosol] -> ADP [cytosol] + H+ [cytosol] + Phosphate [cytosol] + Phosphatidylglycerophosphate (ditetradecanoyl, n-C14:0) [periplasm]. Phosphatidylglycerophosphate transport via ABC system (n-C14:0, periplasm), encoded by WP_044618339.1 or WP_082070976.1.
- ATP [cytosol] + H2O [cytosol] + Phosphatidylglycerophosphate (ditetradec-7-enoyl, n-C14:1) [cytosol] -> ADP [cytosol] + H+ [cytosol] + Phosphate [cytosol] + Phosphatidylglycerophosphate (ditetradec-7-enoyl, n-C14:1) [periplasm]. Phosphatidylglycerophosphate transport via ABC system (n-C14:1, periplasm), encoded by WP_044618339.1 or WP_082070976.1.
- ATP [cytosol] + H2O [cytosol] + Phosphatidylglycerophosphate (dihexadecanoyl, n-C16:0) [cytosol] -> ADP [cytosol] + H+ [cytosol] + Phosphate [cytosol] + Phosphatidylglycerophosphate (dihexadecanoyl, n-C16:0) [periplasm]. Phosphatidylglycerophosphate transport via ABC system (n-C16:0, periplasm), encoded by WP_044618339.1 or WP_044620338.1 or WP_082070976.1.
- ATP [cytosol] + H2O [cytosol] + Phosphatidylglycerophosphate (dihexadec-9-enoyl, n-C16:1) [cytosol] -> ADP [cytosol] + H+ [cytosol] + Phosphate [cytosol] + Phosphatidylglycerophosphate (dihexadec-9-enoyl, n-C16:1) [periplasm]. Phosphatidylglycerophosphate transport via ABC system (n-C16:1, periplasm), encoded by WP_044618339.1 or WP_044620338.1 or WP_082070976.1.
- ATP [cytosol] + H2O [cytosol] + Phosphatidylglycerophosphate (dioctadecanoyl, n-C18:0) [cytosol] -> ADP [cytosol] + H+ [cytosol] + Phosphate [cytosol] + Phosphatidylglycerophosphate (dioctadecanoyl, n-C18:0) [periplasm]. Phosphatidylglycerophosphate transport via ABC system (n-C18:0, periplasm), encoded by WP_044618339.1 or WP_044620338.1 or WP_082070976.1.
- ATP [cytosol] + H2O [cytosol] + Phosphatidylglycerophosphate (dioctadec-11-enoyl, n-C18:1) [cytosol] -> ADP [cytosol] + H+ [cytosol] + Phosphate [cytosol] + Phosphatidylglycerophosphate (dioctadec-11-enoyl, n-C18:1) [periplasm]. Phosphatidylglycerophosphate transport via ABC system (n-C18:1, periplasm), encoded by WP_044618339.1 or WP_044620338.1 or WP_082070976.1.
- H+ [periplasm] + Propionate (n-C3:0) [periplasm] -> H+ [cytosol] + Propionate (n-C3:0) [cytosol]. H+/Propionate symporter (periplasm), encoded by WP_044619123.1.
- Sodium [periplasm] + Propionate (n-C3:0) [periplasm] -> Sodium [cytosol] + Propionate (n-C3:0) [cytosol]. Na+/Propionate symporter (periplasm), encoded by WP_044619123.1.
- ATP [cytosol] + H2O [cytosol] + L-Proline [periplasm] -> ADP [cytosol] + H+ [cytosol] + Phosphate [cytosol] + L-Proline [cytosol]. L-proline transport via ABC system (periplasm), encoded by (WP_044616429.1 and WP_044616430.1 and WP_044616431.1) or (WP_044615879.1 and WP_044615880.1 and WP_044615881.1 and WP_044615882.1) or (WP_044617143.1 and WP_044617144.1 and WP_044617145.1 and WP_044617146.1 and WP_082070950.1).
- ATP [cytosol] + H2O [cytosol] + L-Prolinylglycine [periplasm] -> ADP [cytosol] + H+ [cytosol] + Phosphate [cytosol] + L-Prolinylglycine [cytosol]. L-Prolinylglycine (Pro-Gly) transport via ABC system (periplasm), encoded by WP_044616284.1 and WP_044616285.1 and WP_044616286.1 and WP_044616287.1 and WP_082070582.1.
- ATP [cytosol] + H2O [cytosol] + Putrescine [periplasm] -> ADP [cytosol] + H+ [cytosol] + Phosphate [cytosol] + Putrescine [cytosol]. Putrescine transport via ABC system (periplasm) (EC 3.6.3.31), encoded by WP_044619860.1 or (WP_044615591.1 and WP_044619343.1 and WP_044619505.1 and WP_044619508.1) or (WP_044615591.1 and WP_044619505.1 and WP_044619508.1 and WP_082070760.1) or (WP_044615732.1 and WP_044619505.1 and WP_044619508.1 and WP_082070760.1) or (WP_044616524.1 and WP_044616525.1 and WP_044616526.1 and WP_044619860.1) or (WP_044619505.1 and WP_044619506.1 and WP_044619507.1 and WP_044619508.1) or (WP_044619505.1 and WP_044619506.1 and WP_044619507.1 and WP_044619509.1).
- H+ [periplasm] + Pyruvate [periplasm] <-> H+ [cytosol] + Pyruvate [cytosol]. Pyruvate reversible transport via proton symport (periplasm), encoded by WP_044619123.1.
- Sodium [periplasm] + Pyruvate [periplasm] -> Sodium [cytosol] + Pyruvate [cytosol]. Pyruvate transport via sodium symport, encoded by WP_044619123.1.
- ATP [cytosol] + H2O [cytosol] + D-Ribose [periplasm] -> ADP [cytosol] + H+ [cytosol] + Phosphate [cytosol] + D-Ribose [cytosol]. D-ribose transport via ABC system (periplasm) (EC 3.6.3.17), encoded by WP_044618749.1 or (WP_044618871.1 and WP_044618872.1 and WP_082070849.1) or (WP_044617446.1 and WP_044617447.1 and WP_044617448.1 and WP_044617449.1) or (WP_044617446.1 and WP_044619128.1 and WP_044619129.1 and WP_044619376.1) or (WP_044618870.1 and WP_044618871.1 and WP_044618872.1 and WP_082070849.1).
- ATP [cytosol] + H2O [cytosol] + Salmochelin-S4 [cytosol] -> ADP [cytosol] + H+ [cytosol] + Phosphate [cytosol] + Salmochelin-S4 [periplasm]. Salmochelin S4 transport via ABC system periplasm, encoded by WP_044620338.1.
- H+ [periplasm] + L-Serine [periplasm] <-> H+ [cytosol] + L-Serine [cytosol]. L-serine reversible transport via proton symport (periplasm), no gene assigned.
- ATP [cytosol] + H2O [cytosol] + Spermidine [periplasm] -> ADP [cytosol] + H+ [cytosol] + Phosphate [cytosol] + Spermidine [cytosol]. Spermidine transport via ABC system (periplasm) (EC 3.6.3.31), encoded by WP_044616524.1 and WP_044616525.1 and WP_044616526.1 and WP_044619860.1.
- D-tartrate [periplasm] <-> D-tartrate [cytosol]. D Tartrate facilitated transport periplasm, no gene assigned.
- 3 H+ [periplasm] + D-tartrate [periplasm] -> 3 H+ [cytosol] + D-tartrate [cytosol]. D-tartrate transport via proton symport (3 H) (periplasm), encoded by WP_044616034.1.
- H+ [periplasm] + Thymidine [periplasm] <-> H+ [cytosol] + Thymidine [cytosol]. Thymidine transport in via proton symport (periplasm), no gene assigned.
- H+ [periplasm] + L-Tyrosine [periplasm] <-> H+ [cytosol] + L-Tyrosine [cytosol]. L-tyrosine reversible transport via proton symport (periplasm), encoded by WP_044616229.1.
- Urea [periplasm] <-> Urea [cytosol]. Urea transport via facilitate diffusion (periplasm), no gene assigned.
- H+ [periplasm] + Uridine [periplasm] <-> H+ [cytosol] + Uridine [cytosol]. Uridine transport in via proton symport (periplasm), no gene assigned.
- ATP [cytosol] + H2O [cytosol] + L-Valine [periplasm] -> ADP [cytosol] + H+ [cytosol] + Phosphate [cytosol] + L-Valine [cytosol]. L-valine transport via ABC system (periplasm), encoded by WP_044615879.1 and WP_044615880.1 and WP_044615881.1 and WP_044615882.1.
- H+ [periplasm] + L-Xylulose [periplasm] -> H+ [cytosol] + L-Xylulose [cytosol]. L-xylulose transport in via proton symport (periplasm), encoded by (WP_044617264.1 and WP_044618153.1 and WP_044618154.1) or (WP_044618153.1 and WP_044618154.1 and WP_044618155.1).
- ATP [cytosol] + H2O [cytosol] + L-Arginine [periplasm] -> ADP [cytosol] + L-Arginine [cytosol] + H+ [cytosol] + Phosphate [cytosol]. L-arginine transport via ABC system (periplasm) (EC 3.6.3.21), encoded by (WP_044615879.1 and WP_044615880.1 and WP_044615881.1 and WP_044615882.1) or (WP_044616289.1 and WP_044616290.1 and WP_044616291.1 and WP_044616292.1).
- L-Arginine [cytosol] + H+ [periplasm] -> H+ [cytosol] + L-Arginine [periplasm]. L-arginine transport out via proton antiport (cytoplasm to periplasm), encoded by WP_044619852.1.
- H+ [periplasm] + Arsenate [periplasm] <-> Arsenate [cytosol] + H+ [cytosol]. Arsenate reversible transport via symport (periplasm), no gene assigned.
- Arsenate [cytosol] + Sodium [periplasm] -> Sodium [cytosol] + Arsenate [periplasm]. Arsenate transporter via sodium antiport (periplasm), encoded by WP_044617881.1.
- ATP [cytosol] + L-Cysteine [cytosol] + H2O [cytosol] -> ADP [cytosol] + H+ [cytosol] + Phosphate [cytosol] + L-Cysteine [periplasm]. L-cysteine export via ABC system (cytoplasm to periplasm) (EC 3.6.3.21), encoded by WP_052830607.1 and WP_082070912.1.
- ATP [cytosol] + H2O [cytosol] + L-Cysteine [periplasm] -> ADP [cytosol] + L-Cysteine [cytosol] + H+ [cytosol] + Phosphate [cytosol]. L-cysteine uptake via ABC system (periplasm) (EC 3.6.3.21), encoded by WP_044616403.1 and WP_044616423.1 and WP_044619068.1.
- L-Cysteine [cytosol] -> L-Cysteine [periplasm]. L-cysteine export via facilitated transport, encoded by WP_044616408.1 or WP_044618398.1 or WP_044619653.1 or WP_052830093.1.
- H+ [periplasm] + D Arabinose [periplasm] -> H+ [cytosol] + D Arabinose [cytosol]. D-arabinose transport via proton symport (periplasm), encoded by WP_044616257.1.
- H+ [periplasm] + D Arabinose [cytosol] -> H+ [cytosol] + D Arabinose [periplasm]. D-arabinose transport via proton antiport (periplasm), encoded by WP_044617482.1.
- Formate [periplasm] + H+ [periplasm] -> Formate [cytosol] + H+ [cytosol]. Formate transport via proton symport (uptake only, periplasm), encoded by WP_044617582.1.
- Formate [cytosol] -> Formate [periplasm]. Formate transport via diffusion (cytoplasm to periplasm), encoded by WP_044617582.1.
- ATP [cytosol] + Reduced glutathione [cytosol] + H2O [cytosol] -> ADP [cytosol] + H+ [cytosol] + Phosphate [cytosol] + Reduced glutathione [periplasm]. Glutathione export via ABC system (cytoplasm to periplasm), encoded by WP_052830607.1 and WP_082070912.1.
- ATP [cytosol] + H2O [cytosol] + Reduced glutathione [periplasm] -> ADP [cytosol] + Reduced glutathione [cytosol] + H+ [cytosol] + Phosphate [cytosol]. Reduced glutathione via ABC system (periplasm), encoded by WP_044615331.1 and WP_044618486.1 and WP_082070822.1 and WP_082070979.1.
- H+ [cytosol] + Indole [cytosol] -> H+ [periplasm] + Indole [periplasm]. Indole transport via proton symport, irreversible (periplasm), encoded by WP_044616215.1 or (WP_044616215.1 and WP_044616216.1) or (WP_044616215.1 and WP_044616216.1 and WP_082070611.1).
- H+ [periplasm] + Indole [periplasm] <-> H+ [cytosol] + Indole [cytosol]. Indole transport via proton symport, reversible (periplasm), no gene assigned.
- ATP [cytosol] + H2O [cytosol] + L-Lysine [periplasm] -> ADP [cytosol] + H+ [cytosol] + L-Lysine [cytosol] + Phosphate [cytosol]. L-lysine transport via ABC system (periplasm) (EC 3.6.3.21), encoded by WP_044616289.1 and WP_044616290.1 and WP_044616291.1 and WP_044616292.1.
- L-Lysine [cytosol] + H+ [periplasm] -> H+ [cytosol] + L-Lysine [periplasm]. L-lysine transport out via proton antiport (cytoplasm to periplasm), encoded by WP_044618581.1 or WP_044619852.1.
- L-Threonine [cytosol] + H+ [periplasm] -> H+ [cytosol] + L-Threonine [periplasm]. L-threonine efflux transport via proton antiport (periplasm), encoded by WP_044616116.1 or WP_044617324.1.
- Sodium [periplasm] + L-Threonine [periplasm] -> Sodium [cytosol] + L-Threonine [cytosol]. L-threonine  via sodium symport (periplasm), no gene assigned.

Subsystem: Transport, Inner Membrane